protein > synthesis > ribosomal protein > eukaryotic
Eucalyptus grandis, MapMan bin assignment (MapMan 3, Phytozome 201)

Identifier: 29.2.1.2
Parent bin: protein > synthesis > ribosomal protein
Child terms with annotated genes: protein > synthesis > ribosomal protein > eukaryotic > 40S subunit (68); protein > synthesis > ribosomal protein > eukaryotic > 60S subunit (121)

protein > synthesis > ribosomal protein > eukaryotic > 40S subunit (68):
- EUGRSUZ_A00153
- EUGRSUZ_B01718
- EUGRSUZ_D01820
- EUGRSUZ_E03299
- EUGRSUZ_F02264
- EUGRSUZ_G01618
- EUGRSUZ_G01620
- EUGRSUZ_G01621
- EUGRSUZ_G03300
- EUGRSUZ_G03319
- EUGRSUZ_L02469
- EUGRSUZ_L02999
- LOC104414304 (40S ribosomal protein S4-3)
- LOC104414764 (40S ribosomal protein S3a)
- LOC104415581 (40S ribosomal protein S21-2)
- LOC104418317 (40S ribosomal protein S6)
- LOC104418718 (40S ribosomal protein S16)
- LOC104418848 (40S ribosomal protein S25-2)
- LOC104419358 (40S ribosomal protein S9-2)
- LOC104419418 (40S ribosomal protein S19-3)
- LOC104419498 (40S ribosomal protein S9-2)
- LOC104419506 (40S ribosomal protein SA)
- LOC104420915 (40S ribosomal protein S11)
- LOC104420994 (40S ribosomal protein S26-3)
- LOC104421702 (40S ribosomal protein S7)
- LOC104422903 (40S ribosomal protein Sa-2)
- LOC104423706 (40S ribosomal protein S15)
- LOC104423901 (40S ribosomal protein S3a)
- LOC104425972 (40S ribosomal protein S9-2)
- LOC104426000 (40S ribosomal protein S19-3)
- LOC104426364 (40S ribosomal protein S4-3)
- LOC104426527 (40S ribosomal protein S23)
- LOC104426537 (40S ribosomal protein S23)
- LOC104426594 (40S ribosomal protein S20-2)
- LOC104432289 (40S ribosomal protein S21-2)
- LOC104432715 (40S ribosomal protein S12)
- LOC104433838 (40S ribosomal protein S15a-1)
- LOC104436101 (40S ribosomal protein S12)
- LOC104436339 (40S ribosomal protein S3-3)
- LOC104436434 (40S ribosomal protein S3-3)
- LOC104437636 (40S ribosomal protein S11)
- LOC104438149 (40S ribosomal protein S3-3)
- LOC104440793 (40S ribosomal protein S14-3)
- LOC104442246 (40S ribosomal protein S13)
- LOC104442247 (40S ribosomal protein S13)
- LOC104442284 (40S ribosomal protein S14-2)
- LOC104443844 (40S ribosomal protein S10-1)
- LOC104445114 (40S ribosomal protein S2-4)
- LOC104445503 (40S ribosomal protein S27-2)
- LOC104446407 (40S ribosomal protein S5)
- LOC104447543 (40S ribosomal protein S14-3)
- LOC104449433 (40S ribosomal protein S7)
- LOC104453187 (40S ribosomal protein S16)
- LOC104453304 (40S ribosomal protein S25-2)
- LOC104453305 (40S ribosomal protein S25-2)
- LOC104454090 (40S ribosomal protein S17-2)
- LOC104454280 (40S ribosomal protein S15a-1)
- LOC104455455 (uncharacterized LOC104455455)
- LOC104456123 (40S ribosomal protein S15-4)
- LOC104456506 (40S ribosomal protein S8)
- XM_030628282.1
- XM_030631123.1
- XM_030632928.1
- XM_030639572.1
- XM_030646269.1
- XM_030648372.1
- XM_030651667.1
- XM_030655384.1

protein > synthesis > ribosomal protein > eukaryotic > 60S subunit (121):
LOC104433746, LOC104437298, EUGRSUZ_E01232, LOC104434348, LOC104414478, XM_030648812.1, LOC104441403, XM_030624221.1, LOC104449945, LOC104430105, LOC104415686, LOC104415157, LOC104450838, LOC104426989, EUGRSUZ_L03240, LOC104438520, LOC104433926, LOC104433505, LOC104415617, EUGRSUZ_C03923, LOC104421302, LOC104453952, EUGRSUZ_H00134, LOC104456092, EUGRSUZ_J02686,
LOC104437320, LOC104421849, LOC104419361, LOC104428813, LOC104433623, LOC104440890, LOC104426169, XM_030632111.1, LOC104415942, LOC104419363, LOC104435631, LOC104423274, LOC104443735, LOC104444227, EUGRSUZ_L01912, LOC104414435, LOC104424251, EUGRSUZ_F00376, LOC104421997, LOC104421404, LOC104441286, EUGRSUZ_K00455, LOC104433747, LOC104426787, XM_030642858.1,
LOC104434013, LOC104421613, LOC104433631, LOC104426558, LOC104454007, EUGRSUZ_G01604, LOC104428816, LOC104427738, XM_030644775.1, EUGRSUZ_K00415, EUGRSUZ_C03690, LOC104433633, LOC104441290, LOC104421117, XM_030628974.1, EUGRSUZ_L03160, XM_030628462.1, LOC104444793, LOC104456543, LOC104423040, XM_030621814.1, LOC104455825, LOC104414713, LOC104444796, XM_030628165.1,
EUGRSUZ_G02902, LOC104454381, LOC104444802, LOC104418445, LOC104449821, LOC104434057, LOC104419364, LOC104433976, LOC104444962, EUGRSUZ_G01605, XM_030643009.1, EUGRSUZ_J03165, EUGRSUZ_G00095, EUGRSUZ_E01228, LOC104449874, LOC104456030, EUGRSUZ_C02263, XM_030634094.1, LOC104425041, LOC104452476, LOC104421287, LOC104428052, EUGRSUZ_A00108, LOC104456192, LOC104450684,
LOC108954486, LOC104423211, LOC104420969, XM_030637514.1, LOC104456732, LOC104449590, LOC104415757, LOC104432279, LOC104452151, LOC104419121, LOC104417183, LOC104442187, XM_030626715.1, EUGRSUZ_H04647, LOC104415605, LOC104448679, LOC104419669, EUGRSUZ_E02981, LOC104428576, LOC104420002, LOC104443602
